# Mismatch repair - Sphingobium wenxiniae
KEGG pathway sbd03430
Organism: Sphingobium wenxiniae (Prokaryotes > Bacteria > Alphaproteobacteria > Sphingobium)
Projected from a reference pathway through KEGG orthologs, so not all of it need apply to this organism.
Class: Genetic Information Processing > Replication and repair

Genes
- ATN00_03545: DNA mismatch repair protein MutS [K03555]
- ATN00_13545: DNA mismatch repair protein MutL [K03572]
- ATN00_14125: DNA helicase II [K03657; EC 5.6.2.4]
- ATN00_20720: DNA helicase II [K03657; EC 5.6.2.4]
- ATN00_03285: exodeoxyribonuclease VII large subunit [K03601; EC 3.1.11.6]
- ATN00_08705: exodeoxyribonuclease VII small subunit [K03602; EC 3.1.11.6]
- ATN00_00590: single-stranded-DNA-specific exonuclease RecJ [K07462; EC 3.1.-.-]
- ATN00_02710: single-stranded DNA-binding protein [K03111]
- ATN00_11440: single-stranded DNA-binding protein [K03111]
- ATN00_12205: single-stranded DNA-binding protein [K03111]
- ATN00_20570: single-stranded DNA-binding protein [K03111]
- ATN00_20655: single-stranded DNA-binding protein [K03111]
- ATN00_21380: single-stranded DNA-binding protein [K03111]
- ATN00_21820: single-stranded DNA-binding protein [K03111]
- ATN00_12975: DNA polymerase III subunit alpha [K02337; EC 2.7.7.7]
- ATN00_06220: DNA polymerase III subunit beta [K02338; EC 2.7.7.7]
- ATN00_13350: DNA polymerase III subunit gamma/tau [K02343; EC 2.7.7.7]
- ATN00_03810: DNA polymerase III subunit delta [K02340; EC 2.7.7.7]
- ATN00_13885: DNA polymerase [K02341; EC 2.7.7.7]
- ATN00_03650: DNA polymerase III subunit epsilon [K02342; EC 2.7.7.7]
- ATN00_08085: DNA polymerase III subunit chi [K02339; EC 2.7.7.7]
- ATN00_10660: aromatic ring-opening dioxygenase LigA [K01972; EC 6.5.1.2]
